DNA replication in Aequorivita ciconiae

Class: Genetic information processing. Proteins placed by automatic annotation (unreviewed entries).

Other members. Genes: EI546_10100 (A0A410G443)
